A KEGG organism pathway
Organism: Amphimedon queenslandica (sponge) (Eukaryotes > Animals > other Metazoa > Poriferans)
Derived from the reference map by orthology, which does not show that the pathway is active here.

[Genes]
- 100632524: mitochondrial inner membrane protein OXA1L-like [K03217]
- 100640986: mitochondrial inner membrane protein OXA1L-like [K03217]
- 100636566: signal recognition particle 54 kDa protein-like [K03106; EC 3.6.5.4]
- 100635757: protein transport protein Sec61 subunit alpha [K10956]
- 100631872: protein transport protein Sec61 subunit beta-like [K09481]
- 100634331: translocation protein SEC63 homolog [K09540]
- 100637629: 78 kDa glucose-regulated protein-like [K09490; EC 5.6.1.10]
- 100632040: signal recognition particle 9 kDa protein-like [K03109]
- 100640721: signal recognition particle subunit SRP72-like [K03108]
- 100636030: signal recognition particle subunit SRP68-like [K03107]
- 100640620: signal recognition particle receptor subunit alpha-like [K13431]
- 105312167: signal recognition particle receptor subunit beta-like [K12272]
- 100640111: ATPase asna1-like [K01551; EC 7.3.2.7, 7.3.-.-]
- 105313254: Golgi to ER traffic protein 4 homolog [K23387]
- 105313082: uncharacterized protein LOC105313082 isoform X3 [K23390]
- 100638984: small glutamine-rich tetratricopeptide repeat-containing protein alpha-like [K16365]
- 109585441: uncharacterized protein LOC109585441 [K22384]
- 100637160: transmembrane protein 208-like [K27164]
- 100633208: signal peptidase complex subunit 1-like [K12946; EC 3.4.-.-]
- 100632491: probable signal peptidase complex subunit 2 [K12947; EC 3.4.-.-]
- 100640725: probable signal peptidase complex subunit 2 [K12947; EC 3.4.-.-]
- 100637056: signal peptidase complex catalytic subunit SEC11C-like [K13280; EC 3.4.21.89]
- 100640645: signal peptidase complex catalytic subunit SEC11C-like [K13280; EC 3.4.21.89]
- 105313763: mitochondrial inner membrane protease subunit 1-like [K09647; EC 3.4.21.-]
- 100638579: mitochondrial inner membrane protease subunit 2-like [K09648; EC 3.4.21.-]

This pathway is Protein export - Amphimedon queenslandica (sponge).
KEGG pathway aqu03060
Class: Genetic Information Processing > Folding, sorting and degradation
